# Lipoic acid metabolism - Isosphaera pallida
KEGG pathway ipa00785
Organism: Isosphaera pallida (Prokaryotes > Bacteria > Planctomycetota > Isosphaera)
Projected from a reference pathway through KEGG orthologs, so not all of it need apply to this organism.
Class: Metabolism > Metabolism of cofactors and vitamins

Pyruvate oxidation, pyruvate => acetyl-CoA (module M00307, complete in this genome)
1) Pyruvate + Thiamin diphosphate => 2-(alpha-Hydroxyethyl)thiamine diphosphate. Pyruvate + Thiamin diphosphate <=> 2-(alpha-Hydroxyethyl)thiamine diphosphate + CO2 (R00014, EC 1.2.4.1). Catalysed by pyruvate dehydrogenase E1 component subunit alpha: Isop_0841; pyruvate dehydrogenase E1 component subunit beta: Isop_0842.
2) 2-(alpha-Hydroxyethyl)thiamine diphosphate + Enzyme N6-(lipoyl)lysine <=> [Dihydrolipoyllysine-residue acetyltransferase] S-acetyldihydrolipoyllysine + Thiamin diphosphate (R03270, EC 1.2.4.1). Catalysed by pyruvate dehydrogenase E1 component subunit alpha: Isop_0841; pyruvate dehydrogenase E1 component subunit beta: Isop_0842.
3) [Dihydrolipoyllysine-residue acetyltransferase] S-acetyldihydrolipoyllysine => Acetyl-CoA + Enzyme N6-(dihydrolipoyl)lysine. Acetyl-CoA + Enzyme N6-(dihydrolipoyl)lysine <=> CoA + [Dihydrolipoyllysine-residue acetyltransferase] S-acetyldihydrolipoyllysine (R02569, EC 2.3.1.12). Catalysed by pyruvate dehydrogenase E2 component (dihydrolipoyllysine-residue acetyltransferase): Isop_0843.
  Alternative to steps 1-3: Pyruvate => Acetyl-CoA. Pyruvate + CoA + NAD+ <=> Acetyl-CoA + CO2 + NADH + H+ (R00209, EC 1.2.1.104). Catalysed by pyruvate dehydrogenase E1 component subunit alpha: Isop_0841; pyruvate dehydrogenase E1 component subunit beta: Isop_0842; dihydrolipoyl dehydrogenase: Isop_0310, Isop_2794, Isop_0046; pyruvate dehydrogenase E2 component (dihydrolipoyllysine-residue acetyltransferase): Isop_0843.
4) Enzyme N6-(dihydrolipoyl)lysine <=> Enzyme N6-(lipoyl)lysine. Enzyme N6-(dihydrolipoyl)lysine + NAD+ <=> Enzyme N6-(lipoyl)lysine + NADH + H+ (R07618, EC 1.8.1.4). Catalysed by dihydrolipoyl dehydrogenase: Isop_0310, Isop_2794, Isop_0046.

Lipoic acid biosynthesis, plants and bacteria, octanoyl-ACP => dihydrolipoyl-E2/H (module M00881, complete in this genome)
1) Octanoyl-[acp] => [Lipoyl-carrier protein E2]-N6-octanoyl-L-lysine. Octanoyl-[acp] + Lipoyl-carrier protein E2 <=> [Lipoyl-carrier protein E2]-N6-octanoyl-L-lysine + Acyl-carrier protein (R12427, EC 2.3.1.181). Catalysed by lipoyl(octanoyl) transferase: Isop_1354.
2) [Lipoyl-carrier protein E2]-N6-octanoyl-L-lysine => Enzyme N6-(dihydrolipoyl)lysine. [Lipoyl-carrier protein E2]-N6-octanoyl-L-lysine + [Fe-S] cluster scaffold protein carrying a [4Fe-4S]2+ cluster + 2 S-Adenosyl-L-methionine + 2 Reduced [2Fe-2S] ferredoxin + 8 H+ <=> Enzyme N6-(dihydrolipoyl)lysine + [Fe-S] cluster scaffold protein + 2 Hydrogen sulfide + 4 Fe2+ + 2 L-Methionine + 2 5'-Deoxyadenosine + 2 Oxidized [2Fe-2S] ferredoxin (R12423, EC 2.8.1.8). Catalysed by lipoyl synthase: Isop_1355.
3) From the substrate of step 1: Octanoyl-[acp] => [Glycine cleavage system H]-N6-octanoyl-L-lysine. Octanoyl-[acp] + Glycine cleavage system H <=> [Glycine cleavage system H]-N6-octanoyl-L-lysine + Acyl-carrier protein (R12428, EC 2.3.1.181). Catalysed by lipoyl(octanoyl) transferase: Isop_1354; lipoyl(octanoyl) transferase: Isop_2529.
4) [Glycine cleavage system H]-N6-octanoyl-L-lysine => Dihydrolipoylprotein. [Glycine cleavage system H]-N6-octanoyl-L-lysine + [Fe-S] cluster scaffold protein carrying a [4Fe-4S]2+ cluster + 2 S-Adenosyl-L-methionine + 2 Reduced [2Fe-2S] ferredoxin + 8 H+ <=> Dihydrolipoylprotein + [Fe-S] cluster scaffold protein + 2 Hydrogen sulfide + 4 Fe2+ + 2 L-Methionine + 2 5'-Deoxyadenosine + 2 Oxidized [2Fe-2S] ferredoxin (R12424, EC 2.8.1.8). Catalysed by lipoyl synthase: Isop_1355.

Glycine cleavage system (module M00621, complete in this genome)
1) Glycine + Lipoylprotein <=> [Protein]-S8-aminomethyldihydrolipoyllysine + CO2 (R03425, EC 1.4.4.2). Catalysed by glycine cleavage system P protein (glycine dehydrogenase) subunit 1: Isop_2687; glycine cleavage system P protein (glycine dehydrogenase) subunit 2: Isop_2528.
2) [Protein]-S8-aminomethyldihydrolipoyllysine + Tetrahydrofolate <=> Dihydrolipoylprotein + 5,10-Methylenetetrahydrofolate + Ammonia (R04125, EC 2.1.2.10). Catalysed by glycine cleavage system T protein (aminomethyltransferase): Isop_2685.
3) Dihydrolipoylprotein <=> Lipoylprotein. Dihydrolipoylprotein + NAD+ <=> Lipoylprotein + NADH + H+ (R03815, EC 1.8.1.4). Catalysed by dihydrolipoyl dehydrogenase: Isop_0310, Isop_2794, Isop_0046.
4) From the substrate of step 2: Glycine + Tetrahydrofolate => Ammonia + 5,10-Methylenetetrahydrofolate. Glycine + Tetrahydrofolate + NAD+ <=> 5,10-Methylenetetrahydrofolate + Ammonia + CO2 + NADH + H+ (R01221, EC 1.4.1.27). Catalysed by glycine cleavage system P protein (glycine dehydrogenase) subunit 1: Isop_2687; glycine cleavage system P protein (glycine dehydrogenase) subunit 2: Isop_2528; dihydrolipoyl dehydrogenase: Isop_0310, Isop_2794, Isop_0046; glycine cleavage system T protein (aminomethyltransferase): Isop_2685; glycine cleavage system H protein: Isop_2686.

Further reactions
  Links Enzyme N6-(dihydrolipoyl)lysine + 2-Methylpropanoyl-CoA and [Dihydrolipoyllysine-residue (2-methylpropanoyl)transferase] S-(2-methylpropanoyl)dihydrolipoyllysine. 2-Methylpropanoyl-CoA + Enzyme N6-(dihydrolipoyl)lysine <=> CoA + [Dihydrolipoyllysine-residue (2-methylpropanoyl)transferase] S-(2-methylpropanoyl)dihydrolipoyllysine (R02662, EC 2.3.1.168). Catalysed by 2-oxoisovalerate dehydrogenase E2 component (dihydrolipoyl transacylase): Isop_0416.
  Links Enzyme N6-(dihydrolipoyl)lysine + (S)-2-Methylbutanoyl-CoA and [Dihydrolipoyllysine-residue (2-methylpropanoyl)transferase] S-(2-methylbutanoyl)dihydrolipoyllysine. (S)-2-Methylbutanoyl-CoA + Enzyme N6-(dihydrolipoyl)lysine <=> CoA + [Dihydrolipoyllysine-residue (2-methylpropanoyl)transferase] S-(2-methylbutanoyl)dihydrolipoyllysine (R03174, EC 2.3.1.168). Catalysed by 2-oxoisovalerate dehydrogenase E2 component (dihydrolipoyl transacylase): Isop_0416.
  Links Enzyme N6-(dihydrolipoyl)lysine + 3-Methylbutanoyl-CoA and [Dihydrolipoyllysine-residue (2-methylpropanoyl)transferase] S-(3-methylbutanoyl)dihydrolipoyllysine. 3-Methylbutanoyl-CoA + Enzyme N6-(dihydrolipoyl)lysine <=> CoA + [Dihydrolipoyllysine-residue (2-methylpropanoyl)transferase] S-(3-methylbutanoyl)dihydrolipoyllysine (R04097, EC 2.3.1.168). Catalysed by 2-oxoisovalerate dehydrogenase E2 component (dihydrolipoyl transacylase): Isop_0416.
  2-Oxoglutarate + Thiamin diphosphate => 3-Carboxy-1-hydroxypropyl-ThPP. 2-Oxoglutarate + Thiamin diphosphate <=> 3-Carboxy-1-hydroxypropyl-ThPP + CO2 (R00621, EC 1.2.4.2). Catalysed by 2-oxoglutarate dehydrogenase E1 component: Isop_0044.
  3-Carboxy-1-hydroxypropyl-ThPP + Enzyme N6-(lipoyl)lysine <=> [Dihydrolipoyllysine-residue succinyltransferase] S-succinyldihydrolipoyllysine + Thiamin diphosphate (R03316, EC 1.2.4.2). Catalysed by 2-oxoglutarate dehydrogenase E1 component: Isop_0044.
  Links Thiamin diphosphate + 3-Methyl-2-oxobutanoic acid and 2-Methyl-1-hydroxypropyl-ThPP. 3-Methyl-2-oxobutanoic acid + Thiamin diphosphate <=> 2-Methyl-1-hydroxypropyl-ThPP + CO2 (R07599, EC 1.2.4.4). Catalysed by 2-oxoisovalerate dehydrogenase E1 component subunit alpha: Isop_0418; 2-oxoisovalerate dehydrogenase E1 component subunit beta: Isop_0417.
  Links 2-Methyl-1-hydroxypropyl-ThPP + Enzyme N6-(lipoyl)lysine and Thiamin diphosphate + [Dihydrolipoyllysine-residue (2-methylpropanoyl)transferase] S-(2-methylpropanoyl)dihydrolipoyllysine. 2-Methyl-1-hydroxypropyl-ThPP + Enzyme N6-(lipoyl)lysine <=> [Dihydrolipoyllysine-residue (2-methylpropanoyl)transferase] S-(2-methylpropanoyl)dihydrolipoyllysine + Thiamin diphosphate (R07600, EC 1.2.4.4). Catalysed by 2-oxoisovalerate dehydrogenase E1 component subunit alpha: Isop_0418; 2-oxoisovalerate dehydrogenase E1 component subunit beta: Isop_0417.
  Links Thiamin diphosphate + 4-Methyl-2-oxopentanoate and 3-Methyl-1-hydroxybutyl-ThPP. 4-Methyl-2-oxopentanoate + Thiamin diphosphate <=> 3-Methyl-1-hydroxybutyl-ThPP + CO2 (R07601, EC 1.2.4.4). Catalysed by 2-oxoisovalerate dehydrogenase E1 component subunit alpha: Isop_0418; 2-oxoisovalerate dehydrogenase E1 component subunit beta: Isop_0417.
  Links 3-Methyl-1-hydroxybutyl-ThPP + Enzyme N6-(lipoyl)lysine and Thiamin diphosphate + [Dihydrolipoyllysine-residue (2-methylpropanoyl)transferase] S-(3-methylbutanoyl)dihydrolipoyllysine. 3-Methyl-1-hydroxybutyl-ThPP + Enzyme N6-(lipoyl)lysine <=> [Dihydrolipoyllysine-residue (2-methylpropanoyl)transferase] S-(3-methylbutanoyl)dihydrolipoyllysine + Thiamin diphosphate (R07602, EC 1.2.4.4). Catalysed by 2-oxoisovalerate dehydrogenase E1 component subunit alpha: Isop_0418; 2-oxoisovalerate dehydrogenase E1 component subunit beta: Isop_0417.
  Links Thiamin diphosphate + (S)-3-Methyl-2-oxopentanoic acid and 2-Methyl-1-hydroxybutyl-ThPP. (S)-3-Methyl-2-oxopentanoic acid + Thiamin diphosphate <=> 2-Methyl-1-hydroxybutyl-ThPP + CO2 (R07603, EC 1.2.4.4). Catalysed by 2-oxoisovalerate dehydrogenase E1 component subunit alpha: Isop_0418; 2-oxoisovalerate dehydrogenase E1 component subunit beta: Isop_0417.
  Links 2-Methyl-1-hydroxybutyl-ThPP + Enzyme N6-(lipoyl)lysine and Thiamin diphosphate + [Dihydrolipoyllysine-residue (2-methylpropanoyl)transferase] S-(2-methylbutanoyl)dihydrolipoyllysine. 2-Methyl-1-hydroxybutyl-ThPP + Enzyme N6-(lipoyl)lysine <=> [Dihydrolipoyllysine-residue (2-methylpropanoyl)transferase] S-(2-methylbutanoyl)dihydrolipoyllysine + Thiamin diphosphate (R07604, EC 1.2.4.4). Catalysed by 2-oxoisovalerate dehydrogenase E1 component subunit alpha: Isop_0418; 2-oxoisovalerate dehydrogenase E1 component subunit beta: Isop_0417.
  [Dihydrolipoyllysine-residue succinyltransferase] S-glutaryldihydrolipoyllysine => Enzyme N6-(dihydrolipoyl)lysine + Glutaryl-CoA. Glutaryl-CoA + Enzyme N6-(dihydrolipoyl)lysine <=> CoA + [Dihydrolipoyllysine-residue succinyltransferase] S-glutaryldihydrolipoyllysine (R02571, EC 2.3.1.61). Catalysed by 2-oxoglutarate dehydrogenase E2 component (dihydrolipoamide succinyltransferase): Isop_0045.
  [Dihydrolipoyllysine-residue succinyltransferase] S-succinyldihydrolipoyllysine => Succinyl-CoA + Enzyme N6-(dihydrolipoyl)lysine. Succinyl-CoA + Enzyme N6-(dihydrolipoyl)lysine <=> CoA + [Dihydrolipoyllysine-residue succinyltransferase] S-succinyldihydrolipoyllysine (R02570, EC 2.3.1.61). Catalysed by 2-oxoglutarate dehydrogenase E2 component (dihydrolipoamide succinyltransferase): Isop_0045.
  (R)-Lipoate => Lipoyl-AMP. ATP + (R)-Lipoate <=> Diphosphate + Lipoyl-AMP (R07770, EC 6.3.1.20). Catalysed by lipoate---protein ligase: Isop_3286.
  Octanoic acid => [Lipoyl-carrier protein E2]-N6-octanoyl-L-lysine. ATP + Octanoic acid + Lipoyl-carrier protein E2 <=> [Lipoyl-carrier protein E2]-N6-octanoyl-L-lysine + AMP + Diphosphate (R12429, EC 6.3.1.20). Catalysed by lipoate---protein ligase: Isop_3286.
  (R)-Lipoate => Lipoylprotein. ATP + (R)-Lipoate + Glycine cleavage system H <=> Lipoylprotein + AMP + Diphosphate (R12433, EC 6.3.1.20). Catalysed by lipoate---protein ligase: Isop_3286.
  Dihydrolipoate => Dihydrolipoyl-AMP. ATP + Dihydrolipoate <=> Dihydrolipoyl-AMP + Diphosphate (R12434). Catalysed by lipoate---protein ligase: Isop_3286.
  (R)-Lipoate => Enzyme N6-(lipoyl)lysine. ATP + (R)-Lipoate + Lipoyl-carrier protein E2 <=> Enzyme N6-(lipoyl)lysine + AMP + Diphosphate (R12449, EC 6.3.1.20). Catalysed by lipoate---protein ligase: Isop_3286.

Compounds on the reference map, across all species
CO2; Ammonia; Pyruvate; Acetyl-CoA; 2-Oxoglutarate; Glycine; Thiamin diphosphate; Succinyl-CoA; Tetrahydrofolate; 3-Methyl-2-oxobutanoic acid; 5,10-Methylenetetrahydrofolate; 4-Methyl-2-oxopentanoate; 2-Oxoadipate; Glutaryl-CoA; 2-Methylpropanoyl-CoA; (S)-3-Methyl-2-oxopentanoic acid; [Protein]-S8-aminomethyldihydrolipoyllysine; Octanoyl-CoA; Lipoylprotein; Dihydrolipoate; 3-Methylbutanoyl-CoA; Dihydrolipoylprotein; 2-(alpha-Hydroxyethyl)thiamine diphosphate; 3-Carboxy-1-hydroxypropyl-ThPP; Octanoyl-[acp]; [Dihydrolipoyllysine-residue succinyltransferase] S-glutaryldihydrolipoyllysine; Octanoic acid; Enzyme N6-(lipoyl)lysine; Enzyme N6-(dihydrolipoyl)lysine; 3-Methyl-1-hydroxybutyl-ThPP; [Dihydrolipoyllysine-residue (2-methylpropanoyl)transferase] S-(3-methylbutanoyl)dihydrolipoyllysine; 2-Methyl-1-hydroxypropyl-ThPP; [Dihydrolipoyllysine-residue (2-methylpropanoyl)transferase] S-(2-methylpropanoyl)dihydrolipoyllysine; 2-Methyl-1-hydroxybutyl-ThPP; [Dihydrolipoyllysine-residue (2-methylpropanoyl)transferase] S-(2-methylbutanoyl)dihydrolipoyllysine; (S)-2-Methylbutanoyl-CoA; Lipoyl-AMP; (R)-Lipoate; [Dihydrolipoyllysine-residue succinyltransferase] S-succinyldihydrolipoyllysine; [Dihydrolipoyllysine-residue acetyltransferase] S-acetyldihydrolipoyllysine; [Glycine cleavage system H]-N6-octanoyl-L-lysine; [Lipoyl-carrier protein E2]-N6-octanoyl-L-lysine; Dihydrolipoyl-AMP; 4-Carboxy-1-hydroxybutyryl-ThPP

Modules complete in this genome
  Glycine cleavage system (M00621)
  Pyruvate oxidation, pyruvate => acetyl-CoA (M00307)
  Lipoic acid biosynthesis, plants and bacteria, octanoyl-ACP => dihydrolipoyl-E2/H (M00881)

Related pathways
  Citrate cycle (TCA cycle); Fatty acid biosynthesis; Glycine, serine and threonine metabolism; Valine, leucine and isoleucine degradation; Lysine degradation; Pyruvate metabolism
